MapMan bin: Coenzyme metabolism > molybdenum cofactor biosynthesis > molybdenum ion insertion > bifunctional molybdopterin adenylyltransferase and molybdenumtransferase (CNX1)
Species: Ceratophyllum demersum
Database: MapMan bin assignment (PLAZA 5.0)
Identifier: 7.1.3.1
Parent bin: Coenzyme metabolism > molybdenum cofactor biosynthesis > molybdenum ion insertion

Genes assigned to this bin (1):
- CDE02G2133
